Organism: Mycobacterium sherrisii. Proteins placed by automatic annotation (unreviewed entries).

Sub-pathway: phosphatidylethanolamine from CDP-diacylglycerol
Step 2 of 2: phosphatidylserine decarboxylase (EC 4.1.1.65). Genes: psd (BHQ21_12820, A0A1E3SWH5)
  a 1,2-diacyl-sn-glycero-3-phospho-L-serine + H(+) = a 1,2-diacyl-sn-glycero-3-phosphoethanolamine + CO2 [RHEA:20828]

Pathway: phosphatidylethanolamine biosynthesis (phospholipid metabolism) in Mycobacterium sherrisii.
